Fatty acid biosynthesis in Agathobacter ruminis

Class: Lipid metabolism. Proteins placed by automatic annotation (unreviewed entries).

Member: beta-ketoacyl-[acyl-carrier-protein] synthase III (EC 2.3.1.180). Genes: CSX02_06600 (A0A2G3E319)
  malonyl-[ACP] + acetyl-CoA + H(+) = 3-oxobutanoyl-[ACP] + CO2 + CoA [RHEA:12080]
Member: 3-oxoacyl-[acyl-carrier-protein] reductase (EC 1.1.1.100). Genes: CSX02_06585 (A0A2G3E3C8)
  a (3R)-hydroxyacyl-[ACP] + NADP(+) = a 3-oxoacyl-[ACP] + NADPH + H(+) [RHEA:17397]
Member: beta-ketoacyl-[acyl-carrier-protein] synthase I (EC 2.3.1.41); beta-ketoacyl-[acyl-carrier-protein] synthase II (EC 2.3.1.179). Genes: fabF (CSX02_06580, A0A2G3E330)
  a fatty acyl-[ACP] + malonyl-[ACP] + H(+) = a 3-oxoacyl-[ACP] + holo-[ACP] + CO2 [RHEA:22836]
  (9Z)-hexadecenoyl-[ACP] + malonyl-[ACP] + H(+) = 3-oxo-(11Z)-octadecenoyl-[ACP] + holo-[ACP] + CO2 [RHEA:55040]
Other members. Genes: acpP (CSX02_10010, A0A2G3E1B2), accB (CSX02_06620, A0A2G3E322), acpP (CSX02_06625, A0A2G3E3K8)
